Methionine Metabolism in Pseudomonas saudimassiliensis
Subsystem of EMBL GEMs Pseudomonas saudimassiliensis, a genome-scale metabolic model of Pseudomonas saudimassiliensis. It holds 12 reactions and 13 genes.
The model file names no subsystems; reactions are grouped by the subsystem or pathway that their identifiers have in BiGG, VMH, KEGG or MetaCyc, so a group may be only a fragment of its pathway.

reaction | equation | compartment | EC | gene rule | PMID
HSERTA: Homoserine O trans acetylase | Acetyl-CoA + L-Homoserine <-> CoA + O Acetyl L homoserine | cytosol | 2.3.1.31 | WP_044499439.1 and WP_044501548.1 | -
AHSERL2: O acetylhomoserine  thiol  lyase | Hydrogen sulfide + O Acetyl L homoserine -> Acetate + H+ + L-Homocysteine | cytosol | 2.5.1.49 | WP_044498853.1 | -
AHCi: Adenosylhomocysteinase | S-Adenosyl-L-homocysteine + H2O <-> Adenosine + L-Homocysteine | cytosol | 3.3.1.1 | WP_044498770.1 | -
METS: Methionine synthase | 5-Methyltetrahydrofolate + L-Homocysteine -> H+ + L-Methionine + 5,6,7,8-Tetrahydrofolate | cytosol | 2.1.1.13 | WP_044500989.1 | -
METAT: Methionine adenosyltransferase | ATP + H2O + L-Methionine -> S-Adenosyl-L-methionine + Phosphate + Diphosphate | cytosol | 2.5.1.6 | WP_044498767.1 | -
CYTOM: Cytosine 5 methyltransferase | S-Adenosyl-L-methionine + Cytosine <-> S-Adenosyl-L-homocysteine + H+ + 5-Methylcytosine | cytosol | 2.1.1.37 | - | -
AHCYSNS: S-adenosylhomocysteine nucleosidase | S-Adenosyl-L-homocysteine + H2O -> Adenine + S-Ribosyl-L-homocysteine | cytosol | 3.2.2.9 | WP_044499264.1 | -
METGL: Methionine g lyase | H2O + L-Methionine -> 2-Oxobutanoate + Ammonium + Methanethiol | cytosol | 4.4.1.11 | WP_044499872.1 | -
METOX1s: Methionine oxidation (spontaneous) | Hydrogen peroxide + L-Methionine -> H2O + L-Methionine Sulfoxide | cytosol | - | none (spontaneous) | -
METSOXR1: L-methionine-S-oxide reductase | L-Methionine Sulfoxide + Reduced thioredoxin -> H2O + L-Methionine + Oxidized thioredoxin | cytosol | 1.8.4.14 | (WP_036989038.1 and WP_044498661.1) or (WP_044498661.1 and WP_044501358.1) or (WP_044498661.1 and WP_052508827.1) | -
METOX2s: Methionine oxidation 2 (spontaneous) | Hydrogen peroxide + L-Methionine -> H2O + L-methionine-R-sulfoxide | cytosol | - | none (spontaneous) | -
METSOXR2: L-methionine-R-sulfoxide reductase | L-methionine-R-sulfoxide + Reduced thioredoxin -> H2O + L-Methionine + Oxidized thioredoxin | cytosol | 1.8.4.14 | WP_044500659.1 or (WP_036989038.1 and WP_044500659.1) or (WP_044500659.1 and WP_044501358.1) or (WP_044500659.1 and WP_052508827.1) | -